Organism: Hymenobacter wooponensis. Proteins placed by automatic annotation (unreviewed entries).

Member: apolipoprotein N-acyltransferase (EC 2.3.1.269). Genes: lnt (EU557_21885, A0A4Z0MFH1)
  N-terminal S-1,2-diacyl-sn-glyceryl-L-cysteinyl-[lipoprotein] + a glycerophospholipid = N-acyl-S-1,2-diacyl-sn-glyceryl-L-cysteinyl-[lipoprotein] + a 2-acyl-sn-glycero-3-phospholipid + H(+) [RHEA:48228]

Pathway: lipoprotein biosynthesis (N-acyl transfer) (protein modification) in Hymenobacter wooponensis.
